Regulon: Vang11g06990 targets
Species: Vigna angularis
Database: PlantRegMap
Method: promoter scan with the factor's binding motif, no further support

Genes with the motif in their promoter (425):
Vang0002ss00890, Vang0002ss00920, Vang0002ss02030, Vang0004ss00920, Vang0005s00060, Vang0005s00770, Vang0005s00780, Vang0010ss00780, Vang0010ss01210, Vang0010ss02820, Vang0010ss03020, Vang0013ss00450, Vang0013ss00900, Vang0013ss00920, Vang0013ss01000, Vang0013ss01110, Vang0017s00960, Vang0021ss00760, Vang0021ss02100, Vang0021ss02280, Vang0022ss00350, Vang0022ss01540, Vang0022ss01610, Vang0022ss01870, Vang0022ss02970,
Vang0022ss03030, Vang0022ss03480, Vang0022ss03560, Vang0022ss03600, Vang0022ss03800, Vang0026ss00130, Vang0026ss00360, Vang0027ss00150, Vang0029ss00240, Vang0029ss00320, Vang0029ss00430, Vang0030ss00040, Vang0032ss01080, Vang0032ss01160, Vang0032ss01210, Vang0032ss01430, Vang0032ss01910, Vang0032ss02200, Vang0033ss00210, Vang0039ss00100, Vang0039ss00440, Vang0039ss00660, Vang0039ss01090, Vang0039ss01650, Vang0039ss01690,
Vang0039ss01850, Vang0041s00410, Vang0041s00430, Vang0041s00450, Vang0041s00630, Vang0041ss00020, Vang0041ss00080, Vang0041ss00090, Vang0045ss00520, Vang0045ss00700, Vang0045ss00790, Vang0045ss00890, Vang0045ss01090, Vang0045ss01140, Vang0045ss01530, Vang0045ss01640, Vang0051s00280, Vang0053ss00050, Vang0053ss00090, Vang0053ss00180, Vang0053ss00300, Vang0057ss01010, Vang0057ss01040, Vang0057ss01120, Vang0057ss01270,
Vang0057ss01500, Vang0062ss00290, Vang0062ss00590, Vang0062ss00670, Vang0062ss00700, Vang0062ss00750, Vang0063ss00330, Vang0064ss00280, Vang0064ss00880, Vang0069ss00750, Vang0069ss01790, Vang0070s00380, Vang0076s00050, Vang0076s00250, Vang0076s00510, Vang0082s00410, Vang0087s00480, Vang0103s00350, Vang0121s00580, Vang0134s00100, Vang0134s00370, Vang0134s00390, Vang0137s00280, Vang0143s00190, Vang0149s00220,
Vang0149s00330, Vang0155s00130, Vang0155s00140, Vang0162s00050, Vang0162s00160, Vang0172s00440, Vang0173s00150, Vang0176s00180, Vang0184s00040, Vang0184s00430, Vang0190s00060, Vang0190s00250, Vang01g00300, Vang01g00780, Vang01g01790, Vang01g01970, Vang01g02260, Vang01g03270, Vang01g03480, Vang01g04200, Vang01g04560, Vang01g06070, Vang01g06770, Vang01g07300, Vang01g07540,
Vang01g07670, Vang01g08320, Vang01g08630, Vang01g08710, Vang01g09270, Vang01g09580, Vang01g09930, Vang01g10360, Vang01g10430, Vang01g11170, Vang01g11260, Vang01g12670, Vang01g13190, Vang01g13240, Vang01g13650, Vang01g13850, Vang01g14590, Vang01g14650, Vang01g14810, Vang01g15600, Vang01g15900, Vang01g16220, Vang01g16260, Vang01g16700, Vang01g17500,
Vang01g17790, Vang01g18680, Vang01g19220, Vang0203s00110, Vang0204s00120, Vang0206s00170, Vang0206s00260, Vang0216s00190, Vang0216s00260, Vang0216s00400, Vang0221s00190, Vang0229s00170, Vang0238s00050, Vang0250s00080, Vang0250s00090, Vang0250s00170, Vang0256s00060, Vang0260s00110, Vang0263s00120, Vang0276s00150, Vang0286s00020, Vang0291s00120, Vang0295s00190, Vang0295s00230, Vang02g00250,
Vang02g00660, Vang02g00840, Vang02g01180, Vang02g01400, Vang02g01890, Vang02g02410, Vang02g04550, Vang02g04570, Vang02g04820, Vang02g05020, Vang02g06870, Vang02g08440, Vang02g09100, Vang02g09860, Vang02g10290, Vang02g11880, Vang02g11980, Vang02g14720, Vang02g15650, Vang02g15700, Vang0304s00070, Vang0308s00190, Vang0309s00190, Vang0318s00130, Vang0322s00060,
Vang0326s00060, Vang0333s00140, Vang0335s00130, Vang0351s00050, Vang0351s00070, Vang0351s00170, Vang0352s00110, Vang0361s00220, Vang0374s00110, Vang0374s00150, Vang0397s00070, Vang03g00630, Vang03g00740, Vang03g01100, Vang03g02970, Vang03g05150, Vang03g05560, Vang03g06930, Vang03g08490, Vang03g09000, Vang03g09400, Vang03g09820, Vang03g10010, Vang03g11690, Vang03g12160,
Vang03g13320, Vang03g15460, Vang03g15540, Vang03g15960, Vang03g16210, Vang03g16250, Vang03g16310, Vang03g16490, Vang03g16960, Vang0407s00100, Vang0408s00090, Vang0408s00200, Vang0411s00100, Vang0439s00090, Vang0452s00130, Vang0471s00050, Vang0477s00080, Vang0496s00030, Vang04g00570, Vang04g01350, Vang04g03430, Vang04g04770, Vang04g04980, Vang04g05950, Vang04g06490,
Vang04g06600, Vang04g06970, Vang04g08020, Vang04g08270, Vang04g08800, Vang04g09270, Vang04g09550, Vang04g10130, Vang04g10790, Vang04g11250, Vang04g11550, Vang04g13250, Vang04g13260, Vang04g13670, Vang04g14500, Vang04g14980, Vang04g15590, Vang04g16030, Vang04g16290, Vang04g16510, Vang04g16990, Vang04g17910, Vang04g17950, Vang0531s00100, Vang05g00240,
Vang05g01270, Vang05g01380, Vang05g03850, Vang05g05460, Vang05g08950, Vang05g09530, Vang05g10290, Vang0603s00030, Vang0623s00150, Vang0654s00090, Vang0654s00120, Vang0692s00030, Vang0697s00070, Vang06g01220, Vang06g01840, Vang06g04360, Vang06g04550, Vang06g04560, Vang06g04610, Vang06g05400, Vang06g08680, Vang06g08840, Vang06g08890, Vang06g09980, Vang06g10820,
Vang06g11500, Vang06g12420, Vang06g13080, Vang06g13260, Vang06g14240, Vang06g14310, Vang06g14680, Vang06g14690, Vang06g15890, Vang06g16600, Vang06g16740, Vang06g16830, Vang06g17840, Vang06g18090, Vang06g18510, Vang06g19140, Vang06g19210, Vang06g19630, Vang06g19750, Vang06g20370, Vang06g20450, Vang06g22110, Vang06g22150, Vang06g22500, Vang06g22660,
Vang06g22690, Vang06g24720, Vang06g25590, Vang0706s00060, Vang0742s00020, Vang0758s00010, Vang0767s00010, Vang0767s00040, Vang0789s00080, Vang0790s00020, Vang0790s00030, Vang07g00180, Vang07g01600, Vang07g02320, Vang07g03070, Vang07g03690, Vang07g03840, Vang07g04120, Vang07g04380, Vang07g04500, Vang07g05190, Vang07g05360, Vang07g05450, Vang07g06570, Vang07g06830,
Vang07g08350, Vang07g08390, Vang0847s00020, Vang0893s00010, Vang08g00020, Vang08g00800, Vang08g00910, Vang08g01000, Vang08g01930, Vang08g02020, Vang08g02350, Vang08g02460, Vang08g02720, Vang08g03360, Vang08g04080, Vang08g04570, Vang08g05000, Vang08g05060, Vang08g05420, Vang08g06700, Vang0903s00030, Vang0958s00010, Vang0963s00040, Vang0970s00020, Vang0987s00050,
Vang0996s00010, Vang09g01420, Vang09g02710, Vang09g03230, Vang09g05310, Vang09g05360, Vang09g06260, Vang09g06750, Vang09g06840, Vang09g09180, Vang10g00240, Vang10g00560, Vang10g01230, Vang10g02430, Vang10g02810, Vang10g02820, Vang10g04570, Vang10g05430, Vang10g05440, Vang10g06360, Vang10g07120, Vang10g07160, Vang1155s00010, Vang11g00190, Vang11g00740,
Vang11g02250, Vang11g03010, Vang11g03310, Vang11g03950, Vang11g04640, Vang11g05440, Vang11g05630, Vang11g05990, Vang11g06010, Vang11g08380, Vang11g08960, Vang11g10830, Vang11g11600, Vang11g13140, Vang11g13400, Vang11g13420, Vang11g14310, Vang11g15960, Vang11g17270, Vang11g17390, Vang11g17410, Vang11g17550, Vang11g18050, Vang11g18690, Vang1905s00010
